Flp/Tad pili in Myroides profundi D25

Genome GCF_000833025.1 (Bacteroidota); 1 of 12 orthologous groups present.

- TadD, Flp/Tad pilus assembly pilotin TadD, contains TPR repeats (COG5010): MPR_RS18790 (WP_139177135.1, 662 aa)
Not found in this genome: CpaA (COG4960), CpaB (COG3745), CpaC (COG4964), CpaE (COG4963), CpaF (COG4962), Flp (COG3847), RcpB (COG6008), TadB (COG4965), TadC (COG2064), TadE (COG4961), TadF (COG6007)
